Organism: Citrus clementina
Source: MapMan bin assignment (PLAZA 5.0)

Genes assigned to this bin (1):
- LOC18052209 (phenylalanine--tRNA ligase beta subunit, cytoplasmic)

MapMan bin: Protein biosynthesis > aminoacyl-tRNA synthetase activities > phenylalanine-tRNA ligase heterodimer > subunit beta
Identifier: 17.2.16.2
Parent bin: Protein biosynthesis > aminoacyl-tRNA synthetase activities > phenylalanine-tRNA ligase heterodimer
